Clusters of the STRING functional association network
Organism: Nakaseomyces glabratus CBS 138

Mixed, incl. Synaptonemal complex, and Chromosomal rearrangement: Q6FIP4_CANGA, Q6FIP6_CANGA, Q6FJA7_CANGA, Q6FK67_CANGA, Q6FMQ5_CANGA, Q6FMQ9_CANGA, Q6FMZ9_CANGA, ZIP2, Q6FTP8_CANGA, Q6FW82_CANGA, Q6FWU6_CANGA, Q6FWV3_CANGA
Mixed, incl. Meiotic recombination checkpoint signaling, and DNA topoisomerase type II (double strand cut, ATP-hydrolyzing) activity: Q6FIP6_CANGA, Q6FJA7_CANGA, Q6FMQ9_CANGA, Q6FMZ9_CANGA, Q6FTP8_CANGA, Q6FW82_CANGA, Q6FWU6_CANGA
Mixed, incl. Chromosomal rearrangement, and Regulation of synaptonemal complex assembly: Q6FIP4_CANGA, Q6FK67_CANGA, Q6FMQ5_CANGA, ZIP2, Q6FWV3_CANGA
Mixed, incl. GLEYA domain, and Organellar small ribosomal subunit: VAR1, Q6FKU9_CANGA, Q6FLM6_CANGA, Q6FSZ5_CANGA, EPA20
Mixed, incl. Kinetochore, and Basic-leucine zipper domain superfamily: B4UMY7_CANGA, B4UMY9_CANGA, B4UN37_CANGA, ASK1, Q6FIR9_CANGA, SPC25, Q6FK79_CANGA, Q6FK80_CANGA, Q6FKN5_CANGA, Q6FKQ5_CANGA, DAM1, Q6FLE0_CANGA, SPC34, GCN4, SPC42, HAC1, Q6FMN3_CANGA, Q6FMP6_CANGA, HAP1, SPC24, NUF2, Q6FNI5_CANGA, Q6FNL1_CANGA, TUB4, Q6FQC3_CANGA, CST6, Q6FQY5_CANGA, MCM16, DAD4, Q6FRY0_CANGA, MPS2, Q6FS69_CANGA, KRE28, BBP1, Q6FSI5_CANGA, Q6FSY5_CANGA, Q6FT99_CANGA, DAD2, DUO1, SPC19, CTF19, Q6FUY6_CANGA, CCM1, Q6FVT4_CANGA, NDC80, Q6FXI4_CANGA, Q6FXJ5_CANGA, Q6FYA9_CANGA
Kinetochore, and Basic-leucine zipper domain superfamily: B4UMY7_CANGA, B4UMY9_CANGA, B4UN37_CANGA, ASK1, Q6FIR9_CANGA, SPC25, Q6FK79_CANGA, Q6FK80_CANGA, Q6FKN5_CANGA, Q6FKQ5_CANGA, DAM1, Q6FLE0_CANGA, SPC34, GCN4, HAC1, Q6FMN3_CANGA, HAP1, SPC24, NUF2, Q6FNL1_CANGA, TUB4, CST6, Q6FQY5_CANGA, MCM16, DAD4, Q6FRY0_CANGA, Q6FS69_CANGA, KRE28, Q6FT99_CANGA, DAD2, DUO1, SPC19, CTF19, Q6FUY6_CANGA, CCM1, NDC80, Q6FXI4_CANGA, Q6FXJ5_CANGA, Q6FYA9_CANGA
NMS complex, and Kinetochore: SPC25, Q6FK80_CANGA, Q6FKN5_CANGA, Q6FKQ5_CANGA, HAC1, Q6FMN3_CANGA, HAP1, SPC24, NUF2, MCM16, Q6FRY0_CANGA, Q6FS69_CANGA, KRE28, Q6FT99_CANGA, CTF19, Q6FUY6_CANGA, NDC80, Q6FXI4_CANGA, Q6FXJ5_CANGA, Q6FYA9_CANGA
Mixed, incl. COMA complex, and Establishment of mitotic sister chromatid cohesion: Q6FK80_CANGA, Q6FKN5_CANGA, Q6FMN3_CANGA, HAP1, MCM16, Q6FRY0_CANGA, Q6FT99_CANGA, CTF19, Q6FXI4_CANGA, Q6FXJ5_CANGA, Q6FYA9_CANGA
COMA complex, and Maintenance of sister chromatid cohesion: Q6FMN3_CANGA, Q6FT99_CANGA, CTF19, Q6FXI4_CANGA, Q6FYA9_CANGA
NMS complex: SPC25, HAC1, SPC24, NUF2, NDC80
DASH complex, and Gamma-tubulin complex: B4UMY7_CANGA, B4UMY9_CANGA, B4UN37_CANGA, ASK1, Q6FIR9_CANGA, Q6FK79_CANGA, DAM1, Q6FLE0_CANGA, SPC34, TUB4, Q6FQY5_CANGA, DAD4, DAD2, DUO1, SPC19, CCM1
DASH complex: B4UN37_CANGA, SPC34, DAD4, DAD2, SPC19
Swr1 complex: B4UMZ4_CANGA, F2Z6G5_CANGA, SWR1, ARP6, Q6FU98_CANGA
Gamma-tubulin complex, and Microtubule plus-end binding: ASK1, Q6FIR9_CANGA, Q6FLE0_CANGA, TUB4, Q6FQY5_CANGA
Mixed, incl. Protein localization to spindle pole body, and Regulation of PLK1 Activity at G2/M Transition: SPC42, Q6FNI5_CANGA, MPS2, BBP1, Q6FVT4_CANGA
Mixed, incl. Cell wall biogenesis/degradation, and Beta-glucan synthesis-associated protein Skn1/Kre6/Sbg1: KRE9, KNH1, Q6FIU3_CANGA, Q6FJK4_CANGA, KRE1, BIG1, Q6FKK2_CANGA, ROT1, Q6FM83_CANGA, Q6FQ11_CANGA, Q6FRA7_CANGA, Q6FRM2_CANGA, KRE2, Q6FSH2_CANGA, Q6FSI8_CANGA, Q6FT38_CANGA, Q6FTA0_CANGA, Q6FUB1_CANGA, Q6FUG3_CANGA, Q6FV95_CANGA, Q6FW33_CANGA, Q6FW81_CANGA, Q6FWQ1_CANGA, Q6FX20_CANGA
Mixed, incl. Yeast cell wall synthesis Kre9/Knh1, and Beta-glucan synthesis-associated protein Skn1/Kre6/Sbg1: KRE9, KNH1, Q6FJK4_CANGA, KRE1, BIG1, ROT1, Q6FQ11_CANGA, Q6FRA7_CANGA, KRE2, Q6FSH2_CANGA, Q6FTA0_CANGA, Q6FUB1_CANGA, Q6FW81_CANGA, Q6FX20_CANGA
Mixed, incl. Yeast cell wall synthesis Kre9/Knh1, and Beta-glucan synthesis-associated protein Skn1/Kre6/Sbg1: KRE9, KNH1, BIG1, ROT1, Q6FQ11_CANGA, Q6FRA7_CANGA
Mixed, incl. Cell wall protein Sed1/Spi1, and Marvel domain: Q6FIU3_CANGA, Q6FM83_CANGA, Q6FRM2_CANGA, Q6FSI8_CANGA, Q6FT38_CANGA, Q6FUG3_CANGA, Q6FV95_CANGA
Nicotinate and nicotinamide metabolism, and NAD transport: PWP1, RAP1, TNR2, Q6FJK1_CANGA, SIR3, TNR1, RFM1, HST2, ISN1, Q6FLD7_CANGA, Q6FLK1_CANGA, Q6FLR6_CANGA, SIR4, EMI1, SIR2, SUM1, Q6FNL5_CANGA, Q6FNV7_CANGA, JJJ1, Q6FR29_CANGA, SDT1, Q6FRI7_CANGA, TNA1, Q6FU79_CANGA, EPA1, SIR2-2, PHM8, Q6FX56_CANGA, RIF1, Q6FXW7_CANGA
Nicotinate and nicotinamide metabolism, and Single-species biofilm formation on inanimate substrate: RAP1, Q6FJK1_CANGA, SIR3, RFM1, HST2, ISN1, Q6FLD7_CANGA, Q6FLK1_CANGA, Q6FLR6_CANGA, SIR4, SIR2, SUM1, Q6FNL5_CANGA, Q6FR29_CANGA, SDT1, Q6FRI7_CANGA, Q6FU79_CANGA, EPA1, SIR2-2, PHM8, Q6FX56_CANGA, RIF1, Q6FXW7_CANGA
Nicotinate and nicotinamide metabolism: Q6FJK1_CANGA, HST2, ISN1, Q6FLD7_CANGA, Q6FLK1_CANGA, Q6FLR6_CANGA, Q6FNL5_CANGA, Q6FR29_CANGA, SDT1, Q6FRI7_CANGA, Q6FU79_CANGA, SIR2-2, PHM8, Q6FX56_CANGA, Q6FXW7_CANGA
NADH kinase activity, and NAD synthase: Q6FLR6_CANGA, Q6FNL5_CANGA, Q6FR29_CANGA, SIR2-2, Q6FXW7_CANGA
Pyrimidine 5-nucleotidase, and NADH pyrophosphatase activity: Q6FJK1_CANGA, ISN1, SDT1, PHM8, Q6FX56_CANGA
Mixed, incl. Single-species biofilm formation on inanimate substrate, and Telomere cap complex: RAP1, SIR3, SIR4, SIR2, EPA1, RIF1
NAD transport, and Negative regulation of response to drug: PWP1, TNR2, TNR1, EMI1, JJJ1, TNA1
Mixed, incl. TOR complex, and Regulation of TOR signaling: B4UMX8_CANGA, B4UN60_CANGA, Q6FJ42_CANGA, LST4, Q6FJD0_CANGA, Q6FK19_CANGA, Q6FK82_CANGA, IML1, Q6FK97_CANGA, Q6FKQ1_CANGA, Q6FLM8_CANGA, Q6FLN8_CANGA, Q6FM60_CANGA, ASA1, Q6FMX7_CANGA, YPK2, Q6FN66_CANGA, Q6FNE7_CANGA, Q6FQ38_CANGA, Q6FQ99_CANGA, Q6FQM9_CANGA, Q6FR61_CANGA, Q6FRM9_CANGA, Q6FS38_CANGA, Q6FSU5_CANGA, Q6FSZ6_CANGA, Q6FTC3_CANGA, Q6FTF8_CANGA, Q6FTM2_CANGA, Q6FU34_CANGA, Q6FU37_CANGA, Q6FU64_CANGA, Q6FUQ3_CANGA, Q6FUX3_CANGA, NPR3, Q6FVB1_CANGA, RTC1, Q6FX06_CANGA, Q6FXC5_CANGA, Q6FXF0_CANGA, Q6FXN1_CANGA, Q6FXV9_CANGA
Mixed, incl. TOR complex, and Regulation of TOR signaling: B4UMX8_CANGA, B4UN60_CANGA, Q6FJ42_CANGA, LST4, Q6FJD0_CANGA, Q6FK19_CANGA, Q6FK82_CANGA, IML1, Q6FK97_CANGA, Q6FKQ1_CANGA, Q6FLM8_CANGA, Q6FLN8_CANGA, Q6FM60_CANGA, ASA1, Q6FMX7_CANGA, YPK2, Q6FNE7_CANGA, Q6FQ38_CANGA, Q6FQ99_CANGA, Q6FQM9_CANGA, Q6FR61_CANGA, Q6FRM9_CANGA, Q6FS38_CANGA, Q6FSU5_CANGA, Q6FTF8_CANGA, Q6FTM2_CANGA, Q6FU34_CANGA, Q6FU37_CANGA, Q6FU64_CANGA, Q6FUQ3_CANGA, NPR3, Q6FVB1_CANGA, RTC1, Q6FX06_CANGA, Q6FXC5_CANGA, Q6FXF0_CANGA, Q6FXV9_CANGA
Regulation of TOR signaling, and Signal peptide processing: B4UMX8_CANGA, Q6FJ42_CANGA, LST4, Q6FK19_CANGA, IML1, Q6FK97_CANGA, Q6FKQ1_CANGA, Q6FLM8_CANGA, Q6FM60_CANGA, Q6FMX7_CANGA, Q6FR61_CANGA, Q6FU34_CANGA, Q6FU64_CANGA, Q6FUQ3_CANGA, NPR3, Q6FVB1_CANGA, RTC1, Q6FXC5_CANGA, Q6FXF0_CANGA, Q6FXV9_CANGA
Extrinsic component of fungal-type vacuolar membrane, and Ragulator complex: Q6FJ42_CANGA, Q6FK19_CANGA, IML1, Q6FK97_CANGA, Q6FLM8_CANGA, Q6FR61_CANGA, NPR3, Q6FVB1_CANGA, RTC1, Q6FXC5_CANGA, Q6FXF0_CANGA, Q6FXV9_CANGA
Extrinsic component of fungal-type vacuolar membrane: Q6FJ42_CANGA, IML1, Q6FK97_CANGA, NPR3, RTC1, Q6FXC5_CANGA
Ragulator complex, and Gtr1/RagA G protein: Q6FK19_CANGA, Q6FLM8_CANGA, Q6FVB1_CANGA, Q6FXF0_CANGA, Q6FXV9_CANGA
Signal peptidase complex: B4UMX8_CANGA, Q6FM60_CANGA, Q6FU34_CANGA, Q6FU64_CANGA, Q6FUQ3_CANGA
H4 histone acetyltransferase complex: EAF6, EAF5, Q6FLK4_CANGA, EPL1, Q6FMA2_CANGA, Q6FN05_CANGA, ESA1, YNG2, SWC4, Q6FU72_CANGA, YAF9, Q6FY62_CANGA
TOR complex, and TTT complex: B4UN60_CANGA, Q6FJD0_CANGA, Q6FK82_CANGA, Q6FLN8_CANGA, ASA1, YPK2, Q6FNE7_CANGA, Q6FQ38_CANGA, Q6FQ99_CANGA, Q6FQM9_CANGA, Q6FS38_CANGA, Q6FSU5_CANGA, Q6FTF8_CANGA, Q6FTM2_CANGA, Q6FU37_CANGA, Q6FX06_CANGA
TORC2 complex: Q6FJD0_CANGA, Q6FNE7_CANGA, Q6FQ38_CANGA, Q6FQ99_CANGA, Q6FQM9_CANGA, Q6FS38_CANGA, Q6FTF8_CANGA, Q6FTM2_CANGA, Q6FU37_CANGA, Q6FX06_CANGA
TORC2 complex: Q6FNE7_CANGA, Q6FQ99_CANGA, Q6FQM9_CANGA, Q6FS38_CANGA, Q6FU37_CANGA
NuA4 histone acetyltransferase complex: EAF6, EPL1, ESA1, SWC4, YAF9, Q6FY62_CANGA
Proton-coupled neutral amino acid transporters, and L-glutamate transmembrane transporter activity: Q6FN66_CANGA, Q6FSZ6_CANGA, Q6FTC3_CANGA, Q6FUX3_CANGA, Q6FXN1_CANGA
Small-subunit processome: F2Z5Y9_CANGA, Q6FIZ0_CANGA, Q6FJ20_CANGA, Q6FJD2_CANGA, Q6FJN7_CANGA, Q6FJR1_CANGA, Q6FJX5_CANGA, Q6FK37_CANGA, Q6FKH0_CANGA, NAT10, Q6FMC1_CANGA, Q6FMQ1_CANGA, Q6FN04_CANGA, ROK1, Q6FN73_CANGA, NOP1, RRP3, IMP4, NOP14, Q6FPJ4_CANGA, Q6FPN6_CANGA, Q6FPS8_CANGA, DBP4, Q6FPZ0_CANGA, Q6FPZ5_CANGA, NOP58, Q6FQT9_CANGA, SNU13, DBP8, Q6FR14_CANGA, Q6FRP4_CANGA, Q6FS73_CANGA, Q6FS83_CANGA, BFR2, Q6FT33_CANGA, UTP10, Q6FTF1_CANGA, GLM5, PXR1, Q6FTZ4_CANGA, Q6FU43_CANGA, Q6FUL4_CANGA, Q6FUN8_CANGA, Q6FV00_CANGA, Q6FVB4_CANGA, Q6FVC1_CANGA, Q6FVF3_CANGA, Q6FVP1_CANGA, Q6FVT0_CANGA, Q6FVU2_CANGA, Q6FVX0_CANGA, UTP25, Q6FW19_CANGA, ESF2, Q6FX30_CANGA, Q6FX69_CANGA, Q6FX87_CANGA, Q6FY94_CANGA, NEP1, W0TYL7_CANGA
